A KEGG organism pathway
Organism: Methylobacterium tardum (Prokaryotes > Bacteria > Alphaproteobacteria > Methylobacterium)
Derived from the reference map by orthology, which does not show that the pathway is active here.

Interactions and regulation (reference wiring, genes placed by orthology)
- M6G65_00985 [acrA] group (M6G65_00985 [acrA], M6G65_01180 [acrA], M6G65_08480 [acrA], M6G65_23875 [acrA], M6G65_30135 [acrA]) binds M6G65_00990 [acrB] group (M6G65_00990 [acrB], M6G65_23295 [acrB], M6G65_23870 [acrB], M6G65_30130 [acrB]).
- The complex of M6G65_00985 [acrA] group + M6G65_00990 [acrB] group binds M6G65_20180 [tolC].
- lpxA activates KDO2-lipid A.

Genes
- M6G65_24920: N-acetylmuramoyl-L-alanine amidase [K01448; EC 3.5.1.28]
- M6G65_04130: L,D-transpeptidase [K19236]
- M6G65_17945: L,D-transpeptidase [K19236]
- M6G65_19190: L,D-transpeptidase [K19236]
- M6G65_21455: L,D-transpeptidase [K19236]
- M6G65_23885: L,D-transpeptidase [K19236]
- M6G65_29765: L,D-transpeptidase [K19236]
- M6G65_31160: L,D-transpeptidase [K19236]
- M6G65_20200: Do family serine endopeptidase [K04771; EC 3.4.21.107]
- M6G65_23335: DegQ family serine endoprotease [K04771; EC 3.4.21.107]
- M6G65_00985: efflux RND transporter periplasmic adaptor subunit [K03585]
- M6G65_01180: efflux RND transporter periplasmic adaptor subunit [K03585]
- M6G65_08480: efflux RND transporter periplasmic adaptor subunit [K03585]
- M6G65_23875: efflux RND transporter periplasmic adaptor subunit [K03585]
- M6G65_30135: efflux RND transporter periplasmic adaptor subunit [K03585]
- M6G65_00990: efflux RND transporter permease subunit [K18138]
- M6G65_23295: efflux RND transporter permease subunit [K18138]
- M6G65_23870: multidrug efflux RND transporter permease subunit [K18138]
- M6G65_30130: efflux RND transporter permease subunit [K18138]
- M6G65_20180: TolC family outer membrane protein [K12340]
- lpxA (M6G65_31345): acyl-ACP--UDP-N-acetylglucosamine O-acyltransferase [K00677; EC 2.3.1.129]

This pathway is Cationic antimicrobial peptide (CAMP) resistance - Methylobacterium tardum.
KEGG pathway mtad01503
Class: Human Diseases > Drug resistance: antimicrobial
